UMP biosynthesis via salvage pathway in Flavobacterium cucumis

Class: Pyrimidine metabolism. Proteins placed by automatic annotation (unreviewed entries).

Sub-pathway: UMP from uridine
Step 1 of 1: uridine/cytidine kinase (EC 2.7.1.48). Genes: SAMN05443547_0136 (A0A1M7ZSF5)
  cytidine + ATP = CMP + ADP + H(+) [RHEA:24674]
  uridine + ATP = UMP + ADP + H(+) [RHEA:16825]
